Nucleotide sugar metabolism in Lelliottia amnigena
Subsystem of Lelliottia_amnigena_S18_bc18_testmultiplegenomes (TheMEMOLab/SalmonMicrobialGenomeAtlas_SMGA), a genome-scale metabolic model of Lelliottia amnigena. It holds 3 reactions and 5 genes.

1. Glucose-1-Phosphate Thymidylyltransferase, EC 2.7.7.24
   dTTP + D-Glucose 1-phosphate + H+ -> dTDP-glucose(2-) + Diphosphate  (cytosol)
   Genes: Lelliottia_amnigena_S18_bc18__testmultiplegenomes.RAST.CDS.1014 or Lelliottia_amnigena_S18_bc18__testmultiplegenomes.RAST.CDS.1015

2. DTDPglucose 4, 6-Dehydratase, EC 4.2.1.46
   dTDP-glucose(2-) -> dTDP-4-dehydro-6-deoxy-alpha-D-glucose(2-) + H2O  (cytosol)
   Genes: Lelliottia_amnigena_S18_bc18__testmultiplegenomes.RAST.CDS.1017

3. UDP-4-amino-4-deoxy-L-arabinose--oxoglutarate aminotransferase
   L-glutamate + UDP-4-ketopentose <-> 2-Oxoglutarate + UDP-4-amino-4-deoxy-L-arabinose  (cytosol)
   Genes: Lelliottia_amnigena_S18_bc18__testmultiplegenomes.RAST.CDS.141 or Lelliottia_amnigena_S18_bc18__testmultiplegenomes.RAST.CDS.140

Genes: Lelliottia_amnigena_S18_bc18__testmultiplegenomes.RAST.CDS.1014, Lelliottia_amnigena_S18_bc18__testmultiplegenomes.RAST.CDS.1015, Lelliottia_amnigena_S18_bc18__testmultiplegenomes.RAST.CDS.141, Lelliottia_amnigena_S18_bc18__testmultiplegenomes.RAST.CDS.140, Lelliottia_amnigena_S18_bc18__testmultiplegenomes.RAST.CDS.1017